Adrenergic signaling in cardiomyocytes - Gymnodraco acuticeps
KEGG pathway gacu04261
Organism: Gymnodraco acuticeps (Eukaryotes > Animals > Fishes > other Teleostei)
Genes are placed on KEGG's reference pathway by orthology. The organism may not use every step.
Class: Organismal Systems > Circulatory system

Cardiac myocytes express at least six subtypes of adrenergic receptor (AR) which include three subtypes of beta-AR (beta-1, beta-2, beta-3) and three subtypes of the alpha-1-AR (alpha-1A, alpha-1B, and alpha-1C). In the human heart the beta-1-AR is the pre- dominate receptor. Acute sympathetic stimulation of cardiac beta-1-ARs induces positive inotropic and chronotropic effects, the most effective mechanism to acutely increase output of the heart, by coupling to Gs, formation of cAMP by adenylyl cyclase (AC), and PKA- dependent phosphorylation of various target proteins (e.g., ryanodine receptor [RyR]; phospholamban [PLB], troponin I [TnI], and the L-type Ca2+ channel [LTCC]). Chronic beta-1-AR stimulation is detrimental and induces cardiomyocyte hypertrophy and apoptosis. beta-2-AR coupled to Gs exerts a proapoptotic action as well as beta-1-AR, while beta-2-AR coupled to Gi exerts an antiapoptotic action.

[Interactions and regulation (reference wiring, genes placed by orthology)]
  L-Noradrenaline activates adrb1 and adrb2a/117540175 [ADRB2].
  adrb1 activates gnas/117534189 [GNAS].
  gnas/117534189 [GNAS] activates adcy2a group (adcy2a, adcy2b, adcy3a, adcy5, adcy7, adcy8, adcy9a, 117558416 [ADCY1], 117560499 [ADCY1], 117538552 [ADCY3], 117539413 [ADCY5], 117541907 [ADCY6], 117542997 [ADCY6], si:dkey-206f10.1, 117548476 [ADCY9]).
  adcy2a group activates rapgef3/rapgef4/117532676 [RAPGEF4].
  rapgef3/rapgef4/117532676 [RAPGEF4] activates mapk12a group (mapk12a, mapk13, mapk14b, mapk14a, mapk11, zgc:171775, 117562577 [P38]).
  adrb2a/117540175 [ADRB2] activates gnas/117534189 [GNAS] and gnai1 group (gnai1, gnai3, 117551023 [GNAI], 117545720 [GNAI], 117548100 [GNAI]).
  gnai1 group activates mapk3/mapk1 and pik3cg group (pik3cg, pik3r5, si:rp71-17i16.5, 117550302 [PIK3R5_6], 117550303 [PIK3R5_6], 117550333 [PIK3R5_6], 117550334 [PIK3R5_6], 117538049 [PIK3R5_6]).
  pik3cg group activates akt2 group (akt2, akt1, akt3a, 117544558 [AKT], 117560397 [AKT]).
  L-Adrenaline activates adrb1 and adrb2a/117540175 [ADRB2].
  Isoproterenol activates adrb1 and adrb2a/117540175 [ADRB2].
  kcnk2a/117533826 [KCNK2] binds popdc1/popdc2/popdc3.
  3',5'-Cyclic AMP activates prkacba group (prkacba, prkacbb, prkacab, 117548428 [PKA]) and popdc1/popdc2/popdc3.
  prkacba group activates atp1a3a group (atp1a3a, atp1a2a, atp1a3b, atp1b4, atp1b1b, atp1b2b, 117539352 [ATP1A], 117539354 [ATP1A], 117556879 [ATP1B], 117545500 [ATP1B], 117561562 [ATP1B]), slc9a1a/117536657 [SLC9A1], kcnq1.2/kcnq1.1/117536348 [KCNE1], atp2b1a group (atp2b1a, atp2b2, atp2b3b, 117537192 [ATP2B], 117534507 [ATP2B], 117558354 [ATP2B], 117558394 [ATP2B]), slc8a1b group (slc8a1b, slc8a4b, slc8a4a, slc8a2a, slc8a3, 117548919 [SLC8A], 117561906 [SLC8A]), scn1ba group (scn1ba, scn4bb, 117544673 [SCN5A], 117556652 [SCN5A], si:ch211-225p5.8, 117559328 [SCN1B], 117542307 [SCN4B]), cacna1c group (cacna1c, cacna1db, cacna1da, cacna1sb, cacnb1, cacnb2a, cacnb3b, cacnb4a, cacna2d2a, cacna2d3, cacna2d4a, cacng1b, cacng2a, cacng3b, cacng3a, cacng5b, cacng6b, cacng7a, cacng8b, 117558053 [CACNA1F], 117563145 [CACNA1F], 117535431 [CACNA1S], 117542981 [CACNB3], 117546902 [CACNB4], 117537323 [CACNA2D1], 117545743 [CACNA2D1], 117548137 [CACNA2D2], 117533998 [CACNA2D3], 117561993 [CACNG1], 117546042 [CACNG2], 117548646 [CACNG4], 117561991 [CACNG4], 117561989 [CACNG5], 117535275 [CACNG6], 117535293 [CACNG8]), ryr2a/ryr2b, pln1, 117534164 [PPP1R1A] and creb1b group (creb1b, atf2, atf4b, atf4a, creb3l3a, creb3l2, creb3l1, creb3l3l, creb5b, atf6b, 117539309 [CREB1], 117532700 [CREB3], 117560036 [CREB3], 117562866 [CREB5]) by phosphorylation.
  pln1 binds atp2a1 group (atp2a1, atp2a3, atp2a1l, atp2a2b, si:dkey-28b4.8, 117562427 [ATP2A]).
  117534164 [PPP1R1A] inhibits ppp1cab group (ppp1cab, ppp1cc, ppp1caa, 117553916 [PPP1C], 117548936 [PPP1C], 117542741 [PPP1C]).
  ppp1cab group activates pln1 by dephosphorylation.
  ppp2cab group (ppp2cab, ppp2r1bb, ppp2r2aa, ppp2r2ba, ppp2r2ca, ppp2r2d, ppp2r3b, ppp2r3c, ppp2r5b, ppp2r5cb, ppp2r5ca, ppp2r5a, 117535020 [PPP2C], 117556011 [PPP2C], 117539958 [PPP2R2], 117555917 [PPP2R2], 117536198 [PPP2R3], 117540535 [PPP2R5]) inhibits cacna1c group and ryr2a/ryr2b by dephosphorylation.
  Calcium cation activates calm2a group (calm2a, calm3a, calm1a, calml4a, 117554187 [CALM]) and ryr2a/ryr2b.
  calm2a group activates camk2b2 group (camk2b2, camk2d2, camk2g2, 117544304 [CAMK2], 117547272 [CAMK2]).
  camk2b2 group activates scn1ba group, cacna1c group and ryr2a/ryr2b by phosphorylation.
  ppp1cab group inhibits cacna1c group and ryr2a/ryr2b by dephosphorylation.
  Calcium cation binds tnnc1b/tnnc1a.
  tnnc1b/tnnc1a binds tnnt2c group (tnnt2c, tnnt2d, tnnt2a, tnnt2e, 117539585 [TNNT2]).
  tnnt2c group dissociates from acta1b/acta1a/117563073 [ACTC1].
  acta1b/acta1a/117563073 [ACTC1] binds myl2b group (myl2b, myl2a, myl13, cmlc1, 117532753 [MYH6_7]).
  ppp2cab group inhibits 117534164 [PPP1R1A] by dephosphorylation.
  L-Noradrenaline activates adra1aa group (adra1aa, adra1d, 117538716 [ADRA1A], 117556724 [ADRA1B], 117555955 [ADRA1B]).
  adra1aa group activates 117543949 [GNAQ]/117537697 [GNAQ].
  117543949 [GNAQ]/117537697 [GNAQ] activates plcb3 group (plcb3, plcb1l, plcb2, 117545410 [PLCB], 117554205 [PLCB]).
  plcb3 group activates Diacylglycerol and D-myo-Inositol 1,4,5-trisphosphate.
  Diacylglycerol activates prkcaa/si:ch73-374l24.1.
  prkcaa/si:ch73-374l24.1 activates 117534164 [PPP1R1A] by phosphorylation.
  prkcaa/si:ch73-374l24.1 activates mapk3/mapk1.
  mapk3/mapk1 activates rps6ka5.
  rps6ka5 activates creb1b group by phosphorylation.
  L-Adrenaline activates adra1aa group.
  117560731 [AGT]/117560843 [AGT] activates agtr1b/117550691 [AGTR2].
  agtr1b/117550691 [AGTR2] activates 117543949 [GNAQ]/117537697 [GNAQ].
  tpm1 group (tpm1, tpm3, tpm4a, tpm4b, 117556693 [TPM1], 117534877 [TPM2], 117557011 [TPM3]) binds acta1b/acta1a/117563073 [ACTC1].
  Calcium cation activates prkcaa/si:ch73-374l24.1.

[Genes]
  adrb1 (117544954): beta-1 adrenergic receptor [K04141]
  adrb2a (117545254): adrenoceptor beta 2, surface a [K04142]
  117540175: adrenergic receptor beta-2 [K04142]
  117534189: guanine nucleotide-binding protein G(s) subunit alpha-like [K04632]
  gnas (117541950): guanine nucleotide-binding protein G(s) subunit alpha [K04632]
  117558416: adenylate cyclase 1 [K08041; EC 4.6.1.1]
  117560499: adenylate cyclase 1 [K08041; EC 4.6.1.1]
  adcy2a (117537493): adenylate cyclase type 2 isoform X1 [K08042; EC 4.6.1.1]
  adcy2b (117562961): adenylate cyclase type 2b isoform X1 [K08042; EC 4.6.1.1]
  117538552: adenylate cyclase 3 [K08043; EC 4.6.1.1]
  adcy3a (117554043): LOW QUALITY PROTEIN: adenylate cyclase type 3 [K08043; EC 4.6.1.1]
  117539413: adenylate cyclase type 5-like [K08045; EC 4.6.1.1]
  adcy5 (117549654): adenylate cyclase type 5 [K08045; EC 4.6.1.1]
  117541907: adenylate cyclase type 6-like [K08046; EC 4.6.1.1]
  117542997: adenylate cyclase type 6-like [K08046; EC 4.6.1.1]
  adcy7 (117549142): LOW QUALITY PROTEIN: adenylate cyclase type 7 [K08047; EC 4.6.1.1]
  si:dkey-206f10.1 (117533794): adenylate cyclase type 8 [K08048; EC 4.6.1.1]
  adcy8 (117541104): adenylate cyclase type 8 [K08048; EC 4.6.1.1]
  117548476: adenylate cyclase 9 [K08049; EC 4.6.1.1]
  adcy9a (117561607): LOW QUALITY PROTEIN: adenylate cyclase type 9 [K08049; EC 4.6.1.1]
  popdc1 (117532941): blood vessel epicardial substance [K21108]
  popdc2 (117536565): popeye domain-containing 2 [K26206]
  popdc3 (117532937): popeye domain-containing protein 3 [K26207]
  kcnk2a (117551441): potassium channel subfamily K member 2 [K04913]
  117533826: potassium channel subfamily K member 2-like isoform X1 [K04913]
  117548428: protein kinase A [K04345; EC 2.7.11.11]
  prkacba (117555105): protein kinase, cAMP-dependent, catalytic, beta a isoform X1 [K04345; EC 2.7.11.11]
  prkacbb (117558377): protein kinase, cAMP-dependent, catalytic, beta b [K04345; EC 2.7.11.11]
  prkacab (117561581): cAMP-dependent protein kinase catalytic subunit alpha [K04345; EC 2.7.11.11]
  atp1a3a (117536635): sodium/potassium-transporting ATPase subunit alpha-3a [K01539; EC 7.2.2.13]
  117539352: sodium/potassium-transporting ATPase subunit alpha-1 [K01539; EC 7.2.2.13]
  117539354: sodium/potassium-transporting ATPase subunit alpha-1 [K01539; EC 7.2.2.13]
  atp1a2a (117540918): sodium/potassium-transporting ATPase subunit alpha-2 [K01539; EC 7.2.2.13]
  atp1a3b (117549604): sodium/potassium-transporting ATPase subunit alpha-3b isoform X1 [K01539; EC 7.2.2.13]
  atp1b4 (117543496): protein ATP1B4 [K01540]
  117556879: sodium/potassium-transporting ATPase subunit beta-3-like [K01540]
  117545500: sodium/potassium-transporting ATPase subunit beta-3-like [K01540]
  atp1b1b (117539345): sodium/potassium-transporting ATPase subunit beta-1b [K01540]
  atp1b2b (117534133): sodium/potassium-transporting ATPase subunit beta-2b [K01540]
  117561562: sodium/potassium-transporting ATPase subunit beta-233-like [K01540]
  117536657: Na(+)/H(+) exchanger beta-like isoform X1 [K05742]
  slc9a1a (117562102): LOW QUALITY PROTEIN: sodium/hydrogen exchanger 1 [K05742]
  kcnq1.2 (117547866): potassium voltage-gated channel subfamily KQT member 1 [K04926]
  kcnq1.1 (117549234): potassium voltage-gated channel subfamily KQT member 1.1 [K04926]
  117536348: potassium voltage-gated channel subfamily E member 1-like [K04894]
  117537192: P-type Ca2+ transporter type 2B [K05850; EC 7.2.2.10]
  atp2b1a (117547950): plasma membrane calcium-transporting ATPase 1a isoform X1 [K05850; EC 7.2.2.10]
  atp2b2 (117547987): LOW QUALITY PROTEIN: plasma membrane calcium-transporting ATPase 2 [K05850; EC 7.2.2.10]
  117534507: P-type Ca2+ transporter type 2B [K05850; EC 7.2.2.10]
  atp2b3b (117541484): LOW QUALITY PROTEIN: plasma membrane calcium-transporting ATPase 3b [K05850; EC 7.2.2.10]
  117558354: P-type Ca2+ transporter type 2B [K05850; EC 7.2.2.10]
  117558394: P-type Ca2+ transporter type 2B [K05850; EC 7.2.2.10]
  slc8a1b (117550366): sodium/calcium exchanger 1b isoform X1 [K05849]
  slc8a4b (117550723): solute carrier family 8 member 4b isoform X1 [K05849]
  slc8a4a (117552942): solute carrier family 8 member 4a [K05849]
  slc8a2a (117552948): sodium/calcium exchanger 2a [K05849]
  slc8a3 (117533869): sodium/calcium exchanger 3 isoform X1 [K05849]
  117548919: solute carrier family 8 (sodium/calcium exchanger) [K05849]
  117561906: solute carrier family 8 (sodium/calcium exchanger) [K05849]
  117544673: LOW QUALITY PROTEIN: sodium channel protein type 4 subunit alpha-like [K04838]
  117556652: sodium channel protein type 4 subunit alpha-like isoform X1 [K04838]
  scn1ba (117536336): sodium channel, voltage-gated, type I, beta a [K04845]
  si:ch211-225p5.8 (117536340): sodium channel subunit beta-1 [K04845]
  117559328: sodium channel subunit beta-1-like [K04845]
  scn4bb (117538506): sodium channel, voltage-gated, type IV, beta b [K04848]
  117542307: sodium channel subunit beta-4-like [K04848]
  cacna1c (117536109): voltage-dependent L-type calcium channel subunit alpha-1C isoform X1 [K04850]
  cacna1db (117541859): LOW QUALITY PROTEIN: voltage-dependent L-type calcium channel subunit alpha-1D [K04851]
  cacna1da (117548197): calcium channel, voltage-dependent, L type, alpha 1D subunit, a isoform X1 [K04851]
  117558053: voltage-dependent calcium channel L type alpha-1F [K04853]
  117563145: voltage-dependent calcium channel L type alpha-1F [K04853]
  cacna1sb (117541823): calcium channel, voltage-dependent, L type, alpha 1S subunit, b [K04857]
  117535431: voltage-dependent calcium channel L type alpha-1S [K04857]
  cacnb1 (117548455): voltage-dependent L-type calcium channel subunit beta-1 isoform X1 [K04862]
  cacnb2a (117544691): voltage-dependent L-type calcium channel subunit beta-2a isoform X1 [K04863]
  cacnb3b (117542071): voltage-dependent L-type calcium channel subunit beta-4 [K04864]
  117542981: voltage-dependent L-type calcium channel subunit beta-3-like isoform X1 [K04864]
  117546902: voltage-dependent L-type calcium channel subunit beta-4-like isoform X1 [K04865]
  cacnb4a (117549650): voltage-dependent L-type calcium channel subunit beta-4a isoform X1 [K04865]
  117537323: voltage-dependent calcium channel subunit alpha-2/delta-1-like isoform X1 [K04858]
  117545743: voltage-dependent calcium channel subunit alpha-2/delta-1 isoform X1 [K04858]
  cacna2d2a (117548066): voltage-dependent calcium channel subunit alpha-2/delta-2a isoform X1 [K04859]
  117548137: voltage-dependent calcium channel subunit alpha-2/delta-2-like [K04859]
  117533998: LOW QUALITY PROTEIN: voltage-dependent calcium channel subunit alpha-2/delta-3-like [K04860]
  cacna2d3 (117559429): voltage-dependent calcium channel subunit alpha-2/delta-3 isoform X1 [K04860]
  cacna2d4a (117536114): LOW QUALITY PROTEIN: voltage-dependent calcium channel subunit alpha-2/delta-4 [K04861]
  cacng1b (117548777): voltage-dependent calcium channel gamma-1 subunit isoform X1 [K04866]
  117561993: voltage-dependent calcium channel gamma-1 subunit-like [K04866]
  117546042: voltage-dependent calcium channel gamma-2 subunit-like [K04867]
  cacng2a (117548782): calcium channel, voltage-dependent, gamma subunit 2a isoform X1 [K04867]
  cacng3b (117535947): voltage-dependent calcium channel gamma-3 subunit [K04868]
  cacng3a (117556187): voltage-dependent calcium channel gamma-3 subunit [K04868]
  117548646: voltage-dependent calcium channel gamma-4 subunit-like [K04869]
  117561991: voltage-dependent calcium channel gamma-4 subunit-like [K04869]
  cacng5b (117548780): voltage-dependent calcium channel gamma-5 subunit [K04870]
  117561989: voltage-dependent calcium channel gamma-5 subunit [K04870]
  117535275: voltage-dependent calcium channel gamma-6 subunit-like isoform X1 [K04871]
  cacng6b (117543193): voltage-dependent calcium channel gamma-6 subunit [K04871]
  cacng7a (117535277): calcium channel, voltage-dependent, gamma subunit 7a [K04872]
  117535293: voltage-dependent calcium channel gamma-4 subunit-like isoform X1 [K04873]
  cacng8b (117543214): LOW QUALITY PROTEIN: voltage-dependent calcium channel gamma-4 subunit [K04873]
  calm2a (117551852): calmodulin 2a (phosphorylase kinase, delta) [K02183]
  calm3a (117552177): calmodulin 3a (phosphorylase kinase, delta) [K02183]
  calm1a (117539693): calmodulin-1a [K02183]
  117554187: calmodulin-1 [K02183]
  calml4a (117549326): calmodulin-like protein 4a isoform X1 [K02183]
  117544304: calcium/calmodulin-dependent protein kinase (CaM kinase) II [K04515; EC 2.7.11.17]
  camk2b2 (117551247): calcium/calmodulin-dependent protein kinase (CaM kinase) II [K04515; EC 2.7.11.17]
  117547272: calcium/calmodulin-dependent protein kinase (CaM kinase) II [K04515; EC 2.7.11.17]
  camk2d2 (117543393): calcium/calmodulin-dependent protein kinase type II delta 2 chain isoform X1 [K04515; EC 2.7.11.17]
  camk2g2 (117560739): calcium/calmodulin-dependent protein kinase type II subunit gamma isoform X1 [K04515; EC 2.7.11.17]
  ryr2a (117545188): ryanodine receptor 2 isoform X1 [K04962]
  ryr2b (117560836): ryanodine receptor 2 isoform X1 [K04962]
  ppp2cab (117540167): serine/threonine-protein phosphatase 2A catalytic subunit alpha isoform [K04382; EC 3.1.3.16]
  117535020: serine/threonine-protein phosphatase 2A catalytic subunit beta isoform [K04382; EC 3.1.3.16]
  117556011: serine/threonine-protein phosphatase 2A catalytic subunit alpha isoform-like [K04382; EC 3.1.3.16]
  ppp2r1bb (117552197): serine/threonine-protein phosphatase 2A 65 kDa regulatory subunit A beta isoform [K03456]
  ppp2r2aa (117543904): serine/threonine-protein phosphatase 2A 55 kDa regulatory subunit B alpha isoform [K04354]
  ppp2r2ba (117545207): serine/threonine-protein phosphatase 2A 55 kDa regulatory subunit B beta isoform isoform X1 [K04354]
  117539958: serine/threonine-protein phosphatase 2A 55 kDa regulatory subunit B alpha isoform [K04354]
  117555917: serine/threonine-protein phosphatase 2A 55 kDa regulatory subunit B beta isoform isoform X1 [K04354]
  ppp2r2ca (117543430): protein phosphatase 2, regulatory subunit B, gamma a [K04354]
  ppp2r2d (117560810): serine/threonine-protein phosphatase 2A 55 kDa regulatory subunit B delta isoform [K04354]
  ppp2r3b (117544495): serine/threonine-protein phosphatase 2A regulatory subunit B'' subunit beta isoform X1 [K11583]
  ppp2r3c (117539700): serine/threonine-protein phosphatase 2A regulatory subunit B'' subunit gamma [K11583]
  117536198: serine/threonine-protein phosphatase 2A regulatory subunit B'' subunit alpha-like [K11583]
  ppp2r5b (117550376): LOW QUALITY PROTEIN: serine/threonine-protein phosphatase 2A 56 kDa regulatory subunit beta isoform [K11584]
  117540535: serine/threonine-protein phosphatase 2A 56 kDa regulatory subunit epsilon isoform isoform X1 [K11584]
  ppp2r5cb (117554271): LOW QUALITY PROTEIN: protein phosphatase 2, regulatory subunit B', gamma b [K11584]
  ppp2r5ca (117556388): serine/threonine-protein phosphatase 2A 56 kDa regulatory subunit gamma isoform isoform X1 [K11584]
  ppp2r5a (117562327): serine/threonine-protein phosphatase 2A 56 kDa regulatory subunit alpha isoform isoform X1 [K11584]
  ppp1cab (117545022): protein phosphatase 1, catalytic subunit, alpha isozyme b [K06269; EC 3.1.3.16]
  ppp1cc (117539053): serine/threonine-protein phosphatase PP1-gamma catalytic subunit A isoform X1 [K06269; EC 3.1.3.16]
  117553916: serine/threonine-protein phosphatase PP1-beta catalytic subunit-like [K06269; EC 3.1.3.16]
  ppp1caa (117548669): protein phosphatase 1, catalytic subunit, alpha isozyme a [K06269; EC 3.1.3.16]
  117548936: serine/threonine-protein phosphatase PP1-beta catalytic subunit-like [K06269; EC 3.1.3.16]
  117542741: serine/threonine-protein phosphatase PP1-beta catalytic subunit [K06269; EC 3.1.3.16]
  tnnc1b (117541492): troponin C type 1b (slow) [K05865]
  tnnc1a (117543051): troponin C type 1a (slow) [K05865]
  117539585: troponin T, cardiac muscle isoforms-like isoform X1 [K12045]
  tnnt2c (117552432): troponin T2c, cardiac [K12045]
  tnnt2d (117547830): troponin T2d, cardiac [K12045]
  tnnt2a (117541992): troponin T type 2a (cardiac) isoform X1 [K12045]
  tnnt2e (117558232): troponin T2e, cardiac [K12045]
  117556693: tropomyosin alpha-1 chain-like isoform X1 [K10373]
  tpm1 (117557637): tropomyosin alpha-1 chain isoform X1 [K10373]
  117534877: tropomyosin beta chain isoform X1 [K10374]
  tpm3 (117537053): tropomyosin alpha-3 chain [K09290]
  117557011: tropomyosin alpha-4 chain-like [K09290]
  tpm4a (117541108): tropomyosin 4a isoform X1 [K10375]
  tpm4b (117541758): tropomyosin 4b isoform X1 [K10375]
  acta1b (117551390): actin alpha 1, skeletal muscle b [K12314]
  acta1a (117555245): actin alpha 1, skeletal muscle a [K12314]
  117563073: actin, alpha cardiac muscle [K12314]
  117532753: LOW QUALITY PROTEIN: myosin-7-like [K17751]
  myl2b (117539054): myosin, light chain 2b, regulatory, cardiac, slow [K10351]
  myl2a (117561898): myosin regulatory light chain 2, ventricular/cardiac muscle isoform [K10351]
  myl13 (117558396): myosin, light chain 13 [K12749]
  cmlc1 (117538892): cardiac myosin light chain-1 [K12750]
  pln1 (117546920): cardiac phospholamban [K05852]
  atp2a1 (117544131): LOW QUALITY PROTEIN: sarcoplasmic/endoplasmic reticulum calcium ATPase 1 [K05853; EC 7.2.2.10]
  atp2a3 (117538491): sarcoplasmic/endoplasmic reticulum calcium ATPase 1 isoform X1 [K05853; EC 7.2.2.10]
  atp2a1l (117544983): ATPase sarcoplasmic/endoplasmic reticulum Ca2+ transporting 1, like isoform X1 [K05853; EC 7.2.2.10]
  atp2a2b (117534090): sarcoplasmic/endoplasmic reticulum calcium ATPase 2b [K05853; EC 7.2.2.10]
  si:dkey-28b4.8 (117556498): sarcoplasmic/endoplasmic reticulum calcium ATPase 2 [K05853; EC 7.2.2.10]
  117562427: P-type Ca2+ transporter type 2A [K05853; EC 7.2.2.10]
  117560731: serpin A3-3-like [K09821]
  117560843: serpin A3-3-like [K09821]
  agtr1b (117549896): type-1 angiotensin II receptor A [K04166]
  117550691: type-2 angiotensin II receptor-like [K04167]
  adra1aa (117543849): adrenoceptor alpha 1Aa [K04135]
  117538716: adrenergic receptor alpha-1A [K04135]
  117556724: adrenergic receptor alpha-1B [K04136]
  117555955: adrenergic receptor alpha-1B [K04136]
  adra1d (117543352): alpha-1A adrenergic receptor [K04137]
  117543949: guanine nucleotide-binding protein G(q) subunit alpha [K04634]
  117537697: guanine nucleotide-binding protein G(q) subunit alpha-like [K04634]
  plcb3 (117550444): 1-phosphatidylinositol 4,5-bisphosphate phosphodiesterase beta-3 isoform X1 [K05858; EC 3.1.4.11]
  117545410: 1-phosphatidylinositol 4,5-bisphosphate phosphodiesterase beta-1-like isoform X1 [K05858; EC 3.1.4.11]
  plcb1l (117554181): 1-phosphatidylinositol 4,5-bisphosphate phosphodiesterase beta-1 isoform X1 [K05858; EC 3.1.4.11]
  117554205: 1-phosphatidylinositol 4,5-bisphosphate phosphodiesterase beta-4-like isoform X1 [K05858; EC 3.1.4.11]
  plcb2 (117549938): 1-phosphatidylinositol 4,5-bisphosphate phosphodiesterase beta-2 isoform X1 [K05858; EC 3.1.4.11]
  si:ch73-374l24.1 (117548684): protein kinase C alpha type isoform X1 [K02677; EC 2.7.11.13]
  prkcaa (117561994): protein kinase C, alpha, a [K02677; EC 2.7.11.13]
  117534164: protein phosphatase 1 regulatory subunit 1A-like [K08050]
  mapk3 (117544100): mitogen-activated protein kinase 3 [K04371; EC 2.7.11.24]
  mapk1 (117546425): mitogen-activated protein kinase 1 [K04371; EC 2.7.11.24]
  rps6ka5 (117558841): ribosomal protein S6 kinase alpha-5 [K04445; EC 2.7.11.1]
  creb1b (117544461): cyclic AMP-responsive element-binding protein 1b [K05870]
  117539309: cyclic AMP-responsive element-binding protein 1-like isoform X1 [K05870]
  atf2 (117544446): cyclic AMP-dependent transcription factor ATF-2 isoform X1 [K04450]
  atf4b (117535534): activating transcription factor 4b [K04374]
  atf4a (117536055): cyclic AMP-dependent transcription factor ATF-4 [K04374]
  117532700: cyclic AMP-responsive element-binding protein 3-like protein 3-B isoform X1 [K09048]
  creb3l3a (117546107): cyclic AMP-responsive element-binding protein 3-like protein 3-A [K09048]
  creb3l2 (117552450): cyclic AMP-responsive element-binding protein 3-like protein 2 [K09048]
  creb3l1 (117546942): cyclic AMP-responsive element-binding protein 3-like protein 1 isoform X1 [K09048]
  creb3l3l (117558670): cAMP responsive element binding protein 3-like 3 like [K09048]
  117560036: LOW QUALITY PROTEIN: cyclic AMP-responsive element-binding protein 3-like protein 4 [K09048]
  creb5b (117554058): cyclic AMP-responsive element-binding protein 5 isoform X1 [K09047]
  117562866: cyclic AMP-responsive element-binding protein 5-like isoform X1 [K09047]
  atf6b (117535327): cyclic AMP-dependent transcription factor ATF-6 beta isoform X1 [K09049]
  bcl2b (117558349): apoptosis regulator Bcl-2 [K02161]
  rapgef3 (117542226): rap guanine nucleotide exchange factor 3 isoform X1 [K08014]
  117532676: rap guanine nucleotide exchange factor 4-like isoform X1 [K04351]
  rapgef4 (117544418): rap guanine nucleotide exchange factor 4 isoform X1 [K04351]
  mapk12a (117550850): mitogen-activated protein kinase 12 [K04441; EC 2.7.11.24]
  mapk13 (117532852): mitogen-activated protein kinase 13 [K04441; EC 2.7.11.24]
  zgc:171775 (117532885): STKc_p38 domain-containing protein [K04441; EC 2.7.11.24]
  mapk14b (117547509): LOW QUALITY PROTEIN: mitogen-activated protein kinase 14B [K04441; EC 2.7.11.24]
  mapk14a (117541966): mitogen-activated protein kinase 14A isoform X1 [K04441; EC 2.7.11.24]
  mapk11 (117562573): mitogen-activated protein kinase 11 [K04441; EC 2.7.11.24]
  117562577: p38 MAP kinase [K04441; EC 2.7.11.24]
  117551023: guanine nucleotide-binding protein G(i) subunit alpha-2 [K04630]
  117545720: guanine nucleotide-binding protein G(i) subunit alpha-1 [K04630]
  gnai1 (117552461): guanine nucleotide-binding protein G(i) subunit alpha-1 [K04630]
  117548100: guanine nucleotide-binding protein G(i) subunit alpha-2-like [K04630]
  gnai3 (117541891): guanine nucleotide-binding protein G(i) subunit alpha [K04630]
  pik3cg (117552533): phosphatidylinositol 4,5-bisphosphate 3-kinase catalytic subunit gamma isoform [K21289; EC 2.7.1.153]
  si:rp71-17i16.5 (117547700): phosphatidylinositol 4,5-bisphosphate 3-kinase catalytic subunit gamma isoform [K21289; EC 2.7.1.153]
  117550302: LOW QUALITY PROTEIN: phosphoinositide 3-kinase regulatory subunit 5-like [K21290]
  117550303: phosphoinositide 3-kinase regulatory subunit 6-like [K21290]
  117550333: phosphoinositide 3-kinase regulatory subunit 5-like isoform X1 [K21290]
  117550334: phosphoinositide 3-kinase regulatory subunit 6-like [K21290]
  pik3r5 (117537875): LOW QUALITY PROTEIN: phosphoinositide 3-kinase regulatory subunit 5 [K21290]
  117538049: LOW QUALITY PROTEIN: phosphoinositide 3-kinase regulatory subunit 6-like [K21290]
  117544558: RAC serine/threonine-protein kinase [K04456; EC 2.7.11.1]
  akt2 (117551707): RAC-beta serine/threonine-protein kinase [K04456; EC 2.7.11.1]
  akt1 (117550034): LOW QUALITY PROTEIN: RAC-alpha serine/threonine-protein kinase [K04456; EC 2.7.11.1]
  117560397: RAC serine/threonine-protein kinase [K04456; EC 2.7.11.1]
  akt3a (117560747): LOW QUALITY PROTEIN: RAC-gamma serine/threonine-protein kinase [K04456; EC 2.7.11.1]

[Compounds on the reference map, across all species]
Calcium cation; H+; Diacylglycerol; Potassium cation; L-Noradrenaline; 3',5'-Cyclic AMP; L-Adrenaline; D-myo-Inositol 1,4,5-trisphosphate; Sodium cation; Isoproterenol

[Related pathways]
  Calcium signaling pathway; Cardiac muscle contraction
